Organism: Thalassovita taeanensis. Proteins placed by automatic annotation (unreviewed entries).

Sub-pathway: dUMP from dCTP (dUTP route)
Step 2 of 2: dUTP diphosphatase (EC 3.6.1.23). Genes: dut (SAMN04488092_104108, A0A1H9DCZ8)
  dUTP + H2O = dUMP + diphosphate + H(+) [RHEA:10248]

Pathway: dUMP biosynthesis (pyrimidine metabolism) in Thalassovita taeanensis.
